# Nicotinate and nicotinamide metabolism - Schlesneria sp. DSM 10557
KEGG pathway schl00760
Organism: Schlesneria sp. DSM 10557 (Prokaryotes > Bacteria > Planctomycetota > Schlesneria)
Derived from the reference map by orthology, which does not show that the pathway is active here.
Only part of this genome's gene assignments is listed here.
Class: Metabolism > Metabolism of cofactors and vitamins

## NAD biosynthesis, aspartate => quinolinate => NAD (module M00115, partly present)
1) L-Aspartate => Iminoaspartate. L-Aspartate + Oxygen <=> Iminoaspartate + Hydrogen peroxide (R00481, EC 1.4.3.16). Catalysed by L-aspartate oxidase: nadB (QJS52_00855).
2) Iminoaspartate => Quinolinate. Quinolinate + 2 H2O + Orthophosphate <=> Iminoaspartate + Glycerone phosphate (R04292, EC 2.5.1.72). Catalysed by quinolinate synthase: nadA (QJS52_04880).
3) Quinolinate => Nicotinate D-ribonucleotide. Nicotinate D-ribonucleotide + Diphosphate + CO2 <=> Quinolinate + 5-Phospho-alpha-D-ribose 1-diphosphate (R03348, EC 2.4.2.19). Catalysed by nicotinate-nucleotide pyrophosphorylase (carboxylating): nadC (QJS52_14975).
4) Nicotinate D-ribonucleotide <=> Deamino-NAD+. ATP + Nicotinate D-ribonucleotide <=> Diphosphate + Deamino-NAD+ (R03005, EC 2.7.7.18). Catalysed by nicotinate-nucleotide adenylyltransferase: nadD (QJS52_05825).
5) Deamino-NAD+ => NAD+. Reaction R00189 or R00257.

## Further reactions
- Nicotinate D-ribonucleotide => Nicotinate D-ribonucleoside. Nicotinate D-ribonucleotide + H2O <=> Nicotinate D-ribonucleoside + Orthophosphate (R03346, EC 3.1.3.5). Catalysed by 5'/3'-nucleotidase: surE (QJS52_03175).
- Nicotinate D-ribonucleoside <=> Nicotinate. Nicotinate D-ribonucleoside + Orthophosphate <=> Nicotinate + alpha-D-Ribose 1-phosphate + H+ (R02295, EC 2.4.2.1). Catalysed by purine-nucleoside phosphorylase: QJS52_24395.
- Deamino-NAD+ => Nicotinate D-ribonucleotide. Deamino-NAD+ + H2O <=> AMP + Nicotinate D-ribonucleotide (R03004, EC 3.6.1.9). Catalysed by nucleoside triphosphate diphosphatase: mazG (QJS52_24050).
- NAD+ => Nicotinamide D-ribonucleotide. NAD+ + H2O <=> AMP + Nicotinamide D-ribonucleotide (R00103, EC 3.6.1.9). Catalysed by nucleoside triphosphate diphosphatase: mazG.
- Nicotinamide D-ribonucleotide <=> NAD+. ATP + Nicotinamide D-ribonucleotide <=> Diphosphate + NAD+ (R00137, EC 2.7.7.18). Catalysed by nicotinate-nucleotide adenylyltransferase: nadD.
- Nicotinamide D-ribonucleotide => Nicotinamide-beta-riboside. Nicotinamide D-ribonucleotide + H2O <=> Nicotinamide-beta-riboside + Orthophosphate (R02323, EC 3.1.3.5). Catalysed by 5'/3'-nucleotidase: surE.
- Nicotinamide-beta-riboside <=> Nicotinamide. Nicotinamide-beta-riboside + Orthophosphate <=> Nicotinamide + alpha-D-Ribose 1-phosphate (R02294, EC 2.4.2.1). Catalysed by purine-nucleoside phosphorylase: QJS52_24395.
